# Cysteine and methionine metabolism - Scomber japonicus (chub mackerel)
KEGG pathway sjo00270
Organism: Scomber japonicus (chub mackerel) (Eukaryotes > Animals > Fishes > other Teleostei)
Projected from a reference pathway through KEGG orthologs, so not all of it need apply to this organism.
Class: Metabolism > Amino acid metabolism

Cysteine and methionine are sulfur-containing amino acids. Cysteine is synthesized from serine through different pathways in different organism groups. In bacteria and plants, cysteine is converted from serine (via acetylserine) by transfer of hydrogen sulfide. In animals, methionine-derived homocysteine is used as sulfur source and its condensation product with serine (cystathionine) is converted to cysteine. Cysteine is metabolized to pyruvate in multiple routes. Methionine is an essential amino acid, which animals cannot synthesize. In bacteria and plants, methionine is synthesized from aspartate. S-Adenosylmethionine (SAM), synthesized from methionine and ATP, is a methyl group donor in many important transfer reactions including DNA methylation for regulation of gene expression. SAM may also be used to regenerate methionine in the methionine salvage pathway.

## Methionine salvage pathway (module M00034, complete in this genome)
1. L-Methionine => S-Adenosyl-L-methionine. Orthophosphate + Diphosphate + S-Adenosyl-L-methionine <=> ATP + L-Methionine + H2O (R00177, EC 2.5.1.6). Catalysed by S-adenosylmethionine synthetase: mat2aa (128380726), mat2al (128380742), 128381412, mat2ab (128365241), mat2b (128371842), mat1a (128372698).
2. S-Adenosyl-L-methionine => S-Adenosylmethioninamine. S-Adenosyl-L-methionine + H+ <=> S-Adenosylmethioninamine + CO2 (R00178, EC 4.1.1.50). Catalysed by S-adenosylmethionine decarboxylase: amd1 (128377062).
3. S-Adenosylmethioninamine => 5'-Methylthioadenosine. S-Adenosylmethioninamine + Putrescine <=> 5'-Methylthioadenosine + Spermidine (R01920, EC 2.5.1.16). Catalysed by spermidine synthase: srm (128357289).
4. 5'-Methylthioadenosine => 5-Methylthio-D-ribose. Reaction R01401. No gene is listed for this step.
5. 5-Methylthio-D-ribose => S-Methyl-5-thio-D-ribose 1-phosphate. Reaction R04143. No gene is listed for this step.
- Alternative to steps 4-5: 5'-Methylthioadenosine => S-Methyl-5-thio-D-ribose 1-phosphate. 5'-Methylthioadenosine + Orthophosphate <=> Adenine + S-Methyl-5-thio-D-ribose 1-phosphate (R01402, EC 2.4.2.28). Catalysed by 5'-methylthioadenosine phosphorylase: mtap (128378594); purine-nucleoside/S-methyl-5'-thioadenosine phosphorylase / adenosine deaminase: lacc1 (128368010).
6. S-Methyl-5-thio-D-ribose 1-phosphate <=> S-Methyl-5-thio-D-ribulose 1-phosphate (R04420, EC 5.3.1.23). Catalysed by methylthioribose-1-phosphate isomerase: mri1 (128372166).
7. S-Methyl-5-thio-D-ribulose 1-phosphate => 2,3-Diketo-5-methylthiopentyl-1-phosphate. S-Methyl-5-thio-D-ribulose 1-phosphate <=> 2,3-Diketo-5-methylthiopentyl-1-phosphate + H2O (R07392, EC 4.2.1.109). Catalysed by methylthioribulose-1-phosphate dehydratase: apip (128356883).
8. 2,3-Diketo-5-methylthiopentyl-1-phosphate => 2-Hydroxy-3-keto-5-methylthiopentenyl-1-phosphate. Reaction R07393. No gene is listed for this step.
9. 2-Hydroxy-3-keto-5-methylthiopentenyl-1-phosphate => 1,2-Dihydroxy-5-(methylthio)pent-1-en-3-one. Reaction R07394. No gene is listed for this step.
- Alternative to steps 8-9: 2,3-Diketo-5-methylthiopentyl-1-phosphate => 1,2-Dihydroxy-5-(methylthio)pent-1-en-3-one. 2,3-Diketo-5-methylthiopentyl-1-phosphate + H2O <=> 1,2-Dihydroxy-5-(methylthio)pent-1-en-3-one + Orthophosphate (R07395, EC 3.1.3.77). Catalysed by enolase-phosphatase E1: enoph1 (128380297).
10. 1,2-Dihydroxy-5-(methylthio)pent-1-en-3-one => 4-Methylthio-2-oxobutanoic acid. 1,2-Dihydroxy-5-(methylthio)pent-1-en-3-one + Oxygen <=> 4-Methylthio-2-oxobutanoic acid + Formate (R07364, EC 1.13.11.54). Catalysed by 1,2-dihydroxy-3-keto-5-methylthiopentene dioxygenase: adi1 (128375890).
11. 4-Methylthio-2-oxobutanoic acid => L-Methionine. 4-Methylthio-2-oxobutanoic acid + L-Glutamate <=> L-Methionine + 2-Oxoglutarate (R07396, EC 2.6.1.5). Catalysed by tyrosine aminotransferase: tat (128358377).

## Methionine degradation (module M00035, complete in this genome)
1. L-Methionine => S-Adenosyl-L-methionine. Reaction R00177 (mat2aa, mat2al, 128381412, mat2ab, mat2b, mat1a), as in step 1 of module M00034.
2. S-Adenosyl-L-methionine => S-Adenosyl-L-homocysteine. S-Adenosyl-L-methionine + DNA cytosine <=> S-Adenosyl-L-homocysteine + 5-Methylcytosine in DNA (R04858, EC 2.1.1.37). Catalysed by DNA (cytosine-5)-methyltransferase 1: dnmt1 (128378876); DNA (cytosine-5)-methyltransferase 3: 128375043, 128376795; DNA (cytosine-5)-methyltransferase 3B: dnmt3ba (128357641), 128357722, 128357723.
3. S-Adenosyl-L-homocysteine => L-Homocysteine. S-Adenosyl-L-homocysteine + H2O <=> Adenosine + L-Homocysteine (R00192, EC 3.13.2.1). Catalysed by adenosylhomocysteinase: ahcyl2b (128353207), 128358297, 128355567, ahcy (128355702), ahcyl1 (128357009).
4. L-Serine + L-Homocysteine => L-Cystathionine. L-Serine + L-Homocysteine <=> L-Cystathionine + H2O (R01290, EC 4.2.1.22). Catalysed by cystathionine beta-synthase: 128354415, cbsb (128367653).

## Further reactions
- L-Cystathionine => L-Homocysteine. L-Cystathionine + H2O <=> L-Homocysteine + Ammonia + Pyruvate (R01286, EC 4.4.1.13). Catalysed by kynurenine---oxoglutarate transaminase / cysteine-S-conjugate beta-lyase / glutamine---phenylpyruvate transaminase: 128379797, 128379798, 128361951.
- L-Homocysteine => L-Methionine. 5-Methyltetrahydrofolate + L-Homocysteine <=> Tetrahydrofolate + L-Methionine (R00946, EC 2.1.1.13). Catalysed by 5-methyltetrahydrofolate--homocysteine methyltransferase: mtr (128381776).
- L-Cystathionine <=> L-Cysteine. L-Cystathionine + H2O <=> L-Cysteine + Ammonia + 2-Oxobutanoate (R01001, EC 4.4.1.1). Catalysed by cystathionine gamma-lyase: 128361352.
- 4-Methylthio-2-oxobutanoic acid => L-Methionine. L-Methionine + H2O + Oxygen <=> 4-Methylthio-2-oxobutanoic acid + Ammonia + Hydrogen peroxide (R00648, EC 1.4.3.2). Catalysed by L-amino-acid oxidase: il4i1 (128360557), 128383623, 128384080, 128384086.
- S-Adenosyl-L-methionine => S-Adenosyl-L-homocysteine. S-Adenosyl-L-methionine + Glycine <=> S-Adenosyl-L-homocysteine + Sarcosine (R00367, EC 2.1.1.20). Catalysed by glycine N-methyltransferase: gnmt (128375518).
- S-Adenosylmethioninamine => 5'-Methylthioadenosine. S-Adenosylmethioninamine + Spermidine <=> 5'-Methylthioadenosine + Spermine (R02869, EC 2.5.1.22). Catalysed by spermine synthase: sms (128371167).
- 1,2-Dihydroxy-5-(methylthio)pent-1-en-3-one => 3-(Methylthio)propanoate. 1,2-Dihydroxy-5-(methylthio)pent-1-en-3-one + Oxygen <=> 3-(Methylthio)propanoate + Formate + CO (R07363, EC 1.13.11.53). Catalysed by 1,2-dihydroxy-3-keto-5-methylthiopentene dioxygenase: adi1.
- L-Homocysteine => L-Methionine. Betaine + L-Homocysteine <=> N,N-Dimethylglycine + L-Methionine (R02821, EC 2.1.1.5). Catalysed by betaine-homocysteine S-methyltransferase: 128380740, 128364714, 128364715, 128364815, 128365203.
- L-Homocysteine => L-Methionine. S-Methyl-L-methionine + L-Homocysteine <=> 2 L-Methionine (R11063, EC 2.1.1.10). Catalysed by homocysteine S-methyltransferase: zgc:172121 (128362189).
- 2-Oxobutanoate <=> (S)-2-Aminobutanoate. (S)-2-Aminobutanoate + 2-Oxoglutarate <=> 2-Oxobutanoate + L-Glutamate (R10991, EC 2.6.1.42). Catalysed by branched-chain amino acid aminotransferase: bcat1 (128353069), bcat2 (128378927).
- (S)-2-Aminobutanoate => gamma-L-Glutamyl-L-2-aminobutyrate. ATP + L-Glutamate + (S)-2-Aminobutanoate <=> ADP + Orthophosphate + gamma-L-Glutamyl-L-2-aminobutyrate (R10993, EC 6.3.2.2). Catalysed by glutamate---cysteine ligase catalytic subunit: gclc (128372984); glutamate---cysteine ligase regulatory subunit: gclm (128361289).
- gamma-L-Glutamyl-L-2-aminobutyrate => Ophthalmate. ATP + gamma-L-Glutamyl-L-2-aminobutyrate + Glycine <=> ADP + Orthophosphate + Ophthalmate (R10994, EC 6.3.2.3). Catalysed by glutathione synthase: 128357509, 128357518, gss (128357819), 128357103.
- 2-Oxobutanoate <=> (S)-2-Aminobutanoate. L-Alanine + 2-Oxobutanoate <=> Pyruvate + (S)-2-Aminobutanoate (R10992, EC 2.6.1.44). Catalysed by alanine-glyoxylate transaminase / (R)-3-amino-2-methylpropionate-pyruvate transaminase: 128380541, 128380545.
- L-Cysteine <=> Pyruvate. L-Cysteine + H2O <=> Hydrogen sulfide + Pyruvate + Ammonia (R00782, EC 4.4.1.1, 4.4.1.13). Catalysed by kynurenine---oxoglutarate transaminase / cysteine-S-conjugate beta-lyase / glutamine---phenylpyruvate transaminase: 128379797, 128379798, 128361951; cystathionine gamma-lyase: 128361352.
- L-Cysteine => 3-Sulfino-L-alanine. L-Cysteine + Oxygen <=> 3-Sulfino-L-alanine (R00893, EC 1.13.11.20). Catalysed by cysteine dioxygenase: cdo1 (128364718).
- 3-Sulfino-L-alanine => 3-Sulfinylpyruvate. 3-Sulfino-L-alanine + 2-Oxoglutarate <=> 3-Sulfinylpyruvate + L-Glutamate (R02619, EC 2.6.1.1). Catalysed by aspartate aminotransferase, cytoplasmic: got1l1 (128364949), got1 (128372652); aspartate aminotransferase, mitochondrial: got2b (128362399).
- Mercaptopyruvate => 3-Mercaptolactate. 3-Mercaptolactate + NAD+ <=> Mercaptopyruvate + NADH + H+ (R03104, EC 1.1.1.27). Catalysed by L-lactate dehydrogenase: ldhba (128353074), 128358448, ldha (128358676).
- Mercaptopyruvate => Pyruvate. Mercaptopyruvate + Thioredoxin <=> Hydrogen sulfide + Pyruvate + Thioredoxin disulfide (R03105, EC 2.8.1.2). Catalysed by thiosulfate/3-mercaptopyruvate sulfurtransferase: 128375151, 128379027, 128379032.
- L-Cysteine <=> Mercaptopyruvate. L-Cysteine + 2-Oxoglutarate <=> Mercaptopyruvate + Glutamate (R00896, EC 2.6.1.1). Catalysed by aspartate aminotransferase, cytoplasmic: got1l1, got1; aspartate aminotransferase, mitochondrial: got2b.
- L-Cysteate <=> 3-Sulfopyruvate. L-Cysteate + 2-Oxoglutarate <=> 3-Sulfopyruvate + L-Glutamate (R02433, EC 2.6.1.1). Catalysed by aspartate aminotransferase, cytoplasmic: got1l1, got1; aspartate aminotransferase, mitochondrial: got2b.
- L-Cystine => Thiocysteine. L-Cystine + H2O <=> Pyruvate + Ammonia + Thiocysteine (R02408, EC 4.4.1.1, 4.4.1.13). Catalysed by kynurenine---oxoglutarate transaminase / cysteine-S-conjugate beta-lyase / glutamine---phenylpyruvate transaminase: 128379797, 128379798, 128361951; cystathionine gamma-lyase: 128361352.
- L-Serine => Dehydroalanine. L-Serine <=> Dehydroalanine + H2O (R00590, EC 4.3.1.17). Catalysed by L-serine/L-threonine ammonia-lyase: sdsl (128375517), 128365120.
- O-Phospho-L-serine <=> 3-Phosphonooxypyruvate. O-Phospho-L-serine + 2-Oxoglutarate <=> 3-Phosphonooxypyruvate + L-Glutamate (R04173, EC 2.6.1.52). Catalysed by phosphoserine aminotransferase: psat1 (128364161).
- 3-Phosphonooxypyruvate <=> 3-Phospho-D-glycerate. 3-Phospho-D-glycerate + NAD+ <=> 3-Phosphonooxypyruvate + NADH + H+ (R01513, EC 1.1.1.95). Catalysed by D-3-phosphoglycerate dehydrogenase / 2-oxoglutarate reductase: phgdh (128368077).
- (2R)-3-Sulfolactate <=> 3-Sulfopyruvate. (2R)-3-Sulfolactate + NAD+ <=> 3-Sulfopyruvate + NADH + H+ (R07136, EC 1.1.1.37). Catalysed by malate dehydrogenase: 128376897, mdh1ab (128372742); malate dehydrogenase: mdh2 (128366371).

## Compounds on the reference map, across all species
S-Adenosyl-L-methionine; S-Adenosyl-L-homocysteine; Pyruvate; L-Alanine; L-Aspartate; Glutathione; Sulfate; L-Serine; L-Methionine; Sulfite; L-Cysteine; 2-Oxobutanoate; L-Homocysteine; 5'-Methylthioadenosine; 3-Phospho-D-glycerate; L-Homoserine; Hydrogen sulfide; Methanethiol; L-Aspartate 4-semialdehyde; L-Cystine; L-Cysteate; 3-Sulfino-L-alanine; D-Cysteine; Mercaptopyruvate; O-Acetyl-L-serine; O-Phospho-L-serine; O-Acetyl-L-homoserine; O-Succinyl-L-homoserine; S-Adenosylmethioninamine; 4-Methylthio-2-oxobutanoic acid; 1-Aminocyclopropane-1-carboxylate; L-Homocystine; Thiocysteine; Dehydroalanine; L-Cystathionine; (S)-2-Aminobutanoate; L-Methionine S-oxide; 4-Phospho-L-aspartate; 5-Methylthio-D-ribose; N-Formylmethionine; 3-Phosphonooxypyruvate; S-Inosyl-L-homocysteine; S-Ribosyl-L-homocysteine; S-Methyl-5-thio-D-ribose 1-phosphate; S-Methyl-5-thio-D-ribulose 1-phosphate; Nicotianamine; Aminoacyl-L-methionine; S-Glutathionyl-L-cysteine; 3-Sulfinylpyruvate; 3-Sulfopyruvate; 3-Mercaptolactate; S-Sulfo-L-cysteine; Ethylene; 3-(Methylthio)propanoate; Sulfur dioxide; 1-Deoxy-D-xylulose 5-phosphate; HSO3-; (S)-3-Sulfolactate; (2R)-3-Sulfolactate; 1,2-Dihydroxy-5-(methylthio)pent-1-en-3-one; 2,3-Diketo-5-methylthiopentyl-1-phosphate; 2-Hydroxy-3-keto-5-methylthiopentenyl-1-phosphate; N-Acyl-L-homoserine lactone; 5'-S-Methyl-5'-thioinosine; gamma-L-Glutamyl-L-2-aminobutyrate; Ophthalmate; S-Methyl-1-thio-D-xylulose 5-phosphate

## Modules complete in this genome
- Methionine degradation (M00035)
- Methionine salvage pathway (M00034)
- Cysteine biosynthesis, homocysteine + serine => cysteine (M00338)

## Related pathways
- Glycolysis / Gluconeogenesis; Alanine, aspartate and glutamate metabolism; Glycine, serine and threonine metabolism; Valine, leucine and isoleucine biosynthesis; Taurine and hypotaurine metabolism; Glutathione metabolism; Pyruvate metabolism; Propanoate metabolism; Pantothenate and CoA biosynthesis; Terpenoid backbone biosynthesis; Sulfur metabolism
